One subsystem of AGORA2 Proteus vulgaris CICC, a genome-scale metabolic model of Proteus vulgaris CICC, version 2.01: 18 reactions and 7 genes.
Reactions are grouped by the subsystem they have in other AGORA2 strains.

reaction | equation | compartment | EC | gene rule | PMID
Hydrolysis of L-alanyl-L-aspartate | L-alanyl-L-aspartate + H2O <-> L-alanine + L-aspartate | cytoplasm | 3.4.11.23 | Proteus_vulgaris_CICC__.RAST.CDS.3063 or Proteus_vulgaris_CICC__.RAST.CDS.3658 or Proteus_vulgaris_CICC__.RAST.CDS.2128 or Proteus_vulgaris_CICC__.RAST.CDS.3291 or Proteus_vulgaris_CICC__.RAST.CDS.1535 or Proteus_vulgaris_CICC__.RAST.CDS.326 or Proteus_vulgaris_CICC__.RAST.CDS.2902 or Proteus_vulgaris_CICC__.RAST.CDS.326 | -
Hydrolysis of L-alanyl-L-glutamine | L-alanyl-L-glutamine + H2O <-> L-alanine + L-glutamine | cytoplasm | 3.4.11.23 | Proteus_vulgaris_CICC__.RAST.CDS.3063 or Proteus_vulgaris_CICC__.RAST.CDS.3658 or Proteus_vulgaris_CICC__.RAST.CDS.2128 or Proteus_vulgaris_CICC__.RAST.CDS.3291 or Proteus_vulgaris_CICC__.RAST.CDS.1535 or Proteus_vulgaris_CICC__.RAST.CDS.326 or Proteus_vulgaris_CICC__.RAST.CDS.2902 or Proteus_vulgaris_CICC__.RAST.CDS.326 | -
Hydrolysis of L-alanyl-L-glutamate | L-alanyl-L-glutamate + H2O <-> L-alanine + L-glutamate | cytoplasm | 3.4.11.23 | Proteus_vulgaris_CICC__.RAST.CDS.3658 or Proteus_vulgaris_CICC__.RAST.CDS.3063 or Proteus_vulgaris_CICC__.RAST.CDS.2128 or Proteus_vulgaris_CICC__.RAST.CDS.3291 or Proteus_vulgaris_CICC__.RAST.CDS.1535 or Proteus_vulgaris_CICC__.RAST.CDS.326 or Proteus_vulgaris_CICC__.RAST.CDS.2902 or Proteus_vulgaris_CICC__.RAST.CDS.326 | -
Hydrolysis of L-alanylglycine | L-alanylglycine + H2O <-> L-alanine + Glycine | cytoplasm | 3.4.11.23 | Proteus_vulgaris_CICC__.RAST.CDS.3658 or Proteus_vulgaris_CICC__.RAST.CDS.3063 or Proteus_vulgaris_CICC__.RAST.CDS.2128 or Proteus_vulgaris_CICC__.RAST.CDS.3291 or Proteus_vulgaris_CICC__.RAST.CDS.1535 or Proteus_vulgaris_CICC__.RAST.CDS.326 or Proteus_vulgaris_CICC__.RAST.CDS.2902 or Proteus_vulgaris_CICC__.RAST.CDS.326 | -
Hydrolysis of L-alanyl-L-histidine | L-alanyl-L-histidine + H2O <-> L-alanine + L-histidine | cytoplasm | 3.4.11.23 | Proteus_vulgaris_CICC__.RAST.CDS.3063 or Proteus_vulgaris_CICC__.RAST.CDS.3658 or Proteus_vulgaris_CICC__.RAST.CDS.2128 or Proteus_vulgaris_CICC__.RAST.CDS.3291 or Proteus_vulgaris_CICC__.RAST.CDS.1535 or Proteus_vulgaris_CICC__.RAST.CDS.326 or Proteus_vulgaris_CICC__.RAST.CDS.2902 or Proteus_vulgaris_CICC__.RAST.CDS.326 | -
Hydrolysis of L-alanyl-L-leucine | L-alanyl-L-leucine + H2O <-> L-alanine + L-leucine | cytoplasm | 3.4.11.23 | Proteus_vulgaris_CICC__.RAST.CDS.3063 or Proteus_vulgaris_CICC__.RAST.CDS.3658 or Proteus_vulgaris_CICC__.RAST.CDS.2128 or Proteus_vulgaris_CICC__.RAST.CDS.3291 or Proteus_vulgaris_CICC__.RAST.CDS.1535 or Proteus_vulgaris_CICC__.RAST.CDS.326 or Proteus_vulgaris_CICC__.RAST.CDS.2902 or Proteus_vulgaris_CICC__.RAST.CDS.326 | -
Hydrolysis of L-alanyl-L-threonine | L-alanyl-L-threonine + H2O <-> L-alanine + L-threonine | cytoplasm | 3.4.11.23 | Proteus_vulgaris_CICC__.RAST.CDS.3658 or Proteus_vulgaris_CICC__.RAST.CDS.3063 or Proteus_vulgaris_CICC__.RAST.CDS.2128 or Proteus_vulgaris_CICC__.RAST.CDS.3291 or Proteus_vulgaris_CICC__.RAST.CDS.1535 or Proteus_vulgaris_CICC__.RAST.CDS.326 or Proteus_vulgaris_CICC__.RAST.CDS.2902 or Proteus_vulgaris_CICC__.RAST.CDS.326 | -
Hydrolysis of L-methionyl-L-alanine | H2O + L-methionyl-L-alanine <-> L-alanine + L-methionine | cytoplasm | 3.4.11.23 | Proteus_vulgaris_CICC__.RAST.CDS.3658 or Proteus_vulgaris_CICC__.RAST.CDS.3063 or Proteus_vulgaris_CICC__.RAST.CDS.2128 or Proteus_vulgaris_CICC__.RAST.CDS.3291 or Proteus_vulgaris_CICC__.RAST.CDS.1535 or Proteus_vulgaris_CICC__.RAST.CDS.326 or Proteus_vulgaris_CICC__.RAST.CDS.2902 or Proteus_vulgaris_CICC__.RAST.CDS.326 | -
Hydrolysis of Glycyl-L-methionine | Glycyl-L-methionine + H2O <-> Glycine + L-methionine | cytoplasm | 3.4.11.23 | Proteus_vulgaris_CICC__.RAST.CDS.3063 or Proteus_vulgaris_CICC__.RAST.CDS.3658 or Proteus_vulgaris_CICC__.RAST.CDS.2128 or Proteus_vulgaris_CICC__.RAST.CDS.3291 or Proteus_vulgaris_CICC__.RAST.CDS.1535 or Proteus_vulgaris_CICC__.RAST.CDS.326 or Proteus_vulgaris_CICC__.RAST.CDS.2902 or Proteus_vulgaris_CICC__.RAST.CDS.326 | -
Hydrolysis of Glycyl-L-asparagine | Glycyl-L-asparagine + H2O <-> L-asparagine + Glycine | cytoplasm | 3.4.11.23 | Proteus_vulgaris_CICC__.RAST.CDS.3063 or Proteus_vulgaris_CICC__.RAST.CDS.3658 or Proteus_vulgaris_CICC__.RAST.CDS.2128 or Proteus_vulgaris_CICC__.RAST.CDS.3291 or Proteus_vulgaris_CICC__.RAST.CDS.1535 or Proteus_vulgaris_CICC__.RAST.CDS.326 or Proteus_vulgaris_CICC__.RAST.CDS.2902 or Proteus_vulgaris_CICC__.RAST.CDS.326 | -
Hydrolysis of Glycyl-L-aspartate | Glycyl-L-aspartate + H2O <-> L-aspartate + Glycine | cytoplasm | 3.4.11.23 | Proteus_vulgaris_CICC__.RAST.CDS.3658 or Proteus_vulgaris_CICC__.RAST.CDS.3063 or Proteus_vulgaris_CICC__.RAST.CDS.2128 or Proteus_vulgaris_CICC__.RAST.CDS.3291 or Proteus_vulgaris_CICC__.RAST.CDS.1535 or Proteus_vulgaris_CICC__.RAST.CDS.326 or Proteus_vulgaris_CICC__.RAST.CDS.2902 or Proteus_vulgaris_CICC__.RAST.CDS.326 | -
Hydrolysis of Glycyl-L-glutamine | Glycyl-L-glutamine + H2O <-> L-glutamine + Glycine | cytoplasm | 3.4.11.23 | Proteus_vulgaris_CICC__.RAST.CDS.3658 or Proteus_vulgaris_CICC__.RAST.CDS.3063 or Proteus_vulgaris_CICC__.RAST.CDS.2128 or Proteus_vulgaris_CICC__.RAST.CDS.3291 or Proteus_vulgaris_CICC__.RAST.CDS.1535 or Proteus_vulgaris_CICC__.RAST.CDS.326 or Proteus_vulgaris_CICC__.RAST.CDS.2902 or Proteus_vulgaris_CICC__.RAST.CDS.326 | -
Hydrolysis of Glycyl-L-glutamate | Glycyl-L-glutamate + H2O <-> L-glutamate + Glycine | cytoplasm | 3.4.11.23 | Proteus_vulgaris_CICC__.RAST.CDS.3658 or Proteus_vulgaris_CICC__.RAST.CDS.3063 or Proteus_vulgaris_CICC__.RAST.CDS.2128 or Proteus_vulgaris_CICC__.RAST.CDS.3291 or Proteus_vulgaris_CICC__.RAST.CDS.1535 or Proteus_vulgaris_CICC__.RAST.CDS.326 or Proteus_vulgaris_CICC__.RAST.CDS.2902 or Proteus_vulgaris_CICC__.RAST.CDS.326 | -
Hydrolysis of Glycylleucine | Glycylleucine + H2O <-> Glycine + L-leucine | cytoplasm | 3.4.11.2 | Proteus_vulgaris_CICC__.RAST.CDS.3658 or Proteus_vulgaris_CICC__.RAST.CDS.3063 or Proteus_vulgaris_CICC__.RAST.CDS.2128 or Proteus_vulgaris_CICC__.RAST.CDS.3291 or Proteus_vulgaris_CICC__.RAST.CDS.1535 or Proteus_vulgaris_CICC__.RAST.CDS.326 or Proteus_vulgaris_CICC__.RAST.CDS.2902 or Proteus_vulgaris_CICC__.RAST.CDS.326 | -
Hydrolysis of Glycylphenylalanine | Glycylphenylalanine + H2O <-> Glycine + L-phenylalanine | cytoplasm | 3.4.11.2 | Proteus_vulgaris_CICC__.RAST.CDS.3658 or Proteus_vulgaris_CICC__.RAST.CDS.3063 or Proteus_vulgaris_CICC__.RAST.CDS.2128 or Proteus_vulgaris_CICC__.RAST.CDS.3291 or Proteus_vulgaris_CICC__.RAST.CDS.1535 or Proteus_vulgaris_CICC__.RAST.CDS.326 or Proteus_vulgaris_CICC__.RAST.CDS.2902 or Proteus_vulgaris_CICC__.RAST.CDS.326 | -
Hydrolysis of Prolylglycine | Glycylproline + H2O <-> Glycine + L-proline | cytoplasm | 3.4.13.18 | Proteus_vulgaris_CICC__.RAST.CDS.3658 or Proteus_vulgaris_CICC__.RAST.CDS.3063 or Proteus_vulgaris_CICC__.RAST.CDS.2128 or Proteus_vulgaris_CICC__.RAST.CDS.3291 or Proteus_vulgaris_CICC__.RAST.CDS.1535 or Proteus_vulgaris_CICC__.RAST.CDS.326 or Proteus_vulgaris_CICC__.RAST.CDS.2902 or Proteus_vulgaris_CICC__.RAST.CDS.326 | -
Hydrolysis of Glycyl-L-tyrosine | Glycyl-L-tyrosine + H2O <-> Glycine + L-tyrosine | cytoplasm | 3.4.11.23 | Proteus_vulgaris_CICC__.RAST.CDS.3658 or Proteus_vulgaris_CICC__.RAST.CDS.3063 or Proteus_vulgaris_CICC__.RAST.CDS.2128 or Proteus_vulgaris_CICC__.RAST.CDS.3291 or Proteus_vulgaris_CICC__.RAST.CDS.1535 or Proteus_vulgaris_CICC__.RAST.CDS.326 or Proteus_vulgaris_CICC__.RAST.CDS.2902 or Proteus_vulgaris_CICC__.RAST.CDS.326 | -
Gly-Cys aminopeptidase | Gly-Cys + H2O -> L-cysteine + Glycine | cytoplasm | - | Proteus_vulgaris_CICC__.RAST.CDS.3063 or Proteus_vulgaris_CICC__.RAST.CDS.3658 or Proteus_vulgaris_CICC__.RAST.CDS.2128 or Proteus_vulgaris_CICC__.RAST.CDS.3291 or Proteus_vulgaris_CICC__.RAST.CDS.1535 or Proteus_vulgaris_CICC__.RAST.CDS.326 or Proteus_vulgaris_CICC__.RAST.CDS.2902 or Proteus_vulgaris_CICC__.RAST.CDS.326 | -

Genes: Proteus_vulgaris_CICC__.RAST.CDS.3063, Proteus_vulgaris_CICC__.RAST.CDS.3658, Proteus_vulgaris_CICC__.RAST.CDS.2128, Proteus_vulgaris_CICC__.RAST.CDS.3291, Proteus_vulgaris_CICC__.RAST.CDS.1535, Proteus_vulgaris_CICC__.RAST.CDS.326, Proteus_vulgaris_CICC__.RAST.CDS.2902

Subsystem: Peptide metabolism